# Tryptophan metabolism - Agromyces protaetiae
KEGG pathway agf00380
Organism: Agromyces protaetiae (Prokaryotes > Bacteria > Actinomycetota > Agromyces)
Derived from the reference map by orthology, which does not show that the pathway is active here.
Only part of this genome's gene assignments is listed here.
Class: Metabolism > Amino acid metabolism

[Reactions]
- L-Tryptophan => L-Formylkynurenine. L-Tryptophan + Oxygen <=> L-Formylkynurenine (R00678, EC 1.13.11.11). Catalysed by tryptophan 2,3-dioxygenase: kynA (ET445_05425).
- Indole-3-acetaldehyde => Indole-3-acetate. Indole-3-acetaldehyde + NAD+ + H2O <=> Indole-3-acetate + NADH + H+ (R02678, EC 1.2.1.3). Catalysed by aldehyde dehydrogenase (NAD+): ET445_14775.
- (Indol-3-yl)acetamide => Indole-3-acetate. (Indol-3-yl)acetamide + H2O <=> Indole-3-acetate + Ammonia (R03096, EC 3.5.1.4). Catalysed by amidase: ET445_15375.
- 2-Oxoadipate => Glutaryl-CoA. 2-Oxoadipate + CoA + NAD+ <=> Glutaryl-CoA + CO2 + NADH + H+ (R01933, EC 1.2.1.-). Catalysed by dihydrolipoyl dehydrogenase: lpdA (ET445_05260), lpdA (ET445_12770).
- Glutaryl-CoA => Crotonoyl-CoA. Glutaryl-CoA + Electron-transferring flavoprotein <=> Crotonoyl-CoA + Reduced electron-transferring flavoprotein + CO2 (R02488, EC 1.3.8.6). Catalysed by glutaryl-CoA dehydrogenase: ET445_01285, ET445_01330, ET445_15730.
- (S)-3-Hydroxybutanoyl-CoA => Acetoacetyl-CoA. (S)-3-Hydroxybutanoyl-CoA + NAD+ <=> Acetoacetyl-CoA + NADH + H+ (R01975, EC 1.1.1.35). Catalysed by 3-hydroxyacyl-CoA dehydrogenase: ET445_06035.
- Acetoacetyl-CoA => Acetyl-CoA. 2 Acetyl-CoA <=> CoA + Acetoacetyl-CoA (R00238, EC 2.3.1.9). Catalysed by acetyl-CoA C-acetyltransferase: ET445_14960.
- 5-Hydroxyindoleacetaldehyde => 5-Hydroxyindoleacetate. 5-Hydroxyindoleacetaldehyde + NAD+ + H2O <=> 5-Hydroxyindoleacetate + H+ + NADH (R04903, EC 1.2.1.3). Catalysed by aldehyde dehydrogenase (NAD+): ET445_14775.
